Regulon: LOC104816664 targets
Species: Tarenaya hassleriana
Database: PlantRegMap
Product: protein REVEILLE 8-like
Method: promoter motif matches that lie in conserved elements or pass the FunTFBS conservation filter

Targets with a functional binding site (FunTFBS) (40):
LOC104820983, LOC104826533, LOC104807270, LOC104798984, LOC104821904, LOC104815362, LOC104814691, LOC104824685, LOC104825091, LOC104815261, LOC104801378, LOC104821478, LOC104801164, LOC104800205, LOC104803342, LOC104805910, LOC104803048, LOC104814950, LOC104826154, LOC104826513, LOC104802832, LOC104812575, LOC104801168, LOC104809594, LOC104813171,
LOC104823178, LOC104805177, LOC104821479, LOC104808859, LOC104820698, LOC104803595, LOC104807582, LOC104822850, LOC104806773, LOC104823429, LOC104815098, LOC104814167, LOC104807065, LOC104824419, LOC104809501

Targets with a motif in a conserved element (31):
LOC104798426, LOC104799635, LOC104800654, LOC104801206, LOC104802293, LOC104802359, LOC104803280, LOC104804425, LOC104804878, LOC104806965, LOC104807522, LOC104809407, LOC104810466, LOC104811798, LOC104813776, LOC104815767, LOC104815890, LOC104816083, LOC104817809, LOC104818979, LOC104819577, LOC104819885, LOC104821246, LOC104822399, LOC104822441,
LOC104823153, LOC104823457, LOC104824298, LOC104825662, LOC104825935, LOC104827188
